Organism: Physcomitrium patens
Source: MapMan bin assignment (MapMan store resource 542)

Genes assigned to this bin (8):
pp3c13_12000v3.1 pp3c2_29970v3.1 pp3c4_28130v3.1 pp3c5_23790v3.1 pp3c5_5170v3.1 pp3c6_22250v3.1 pp3c6_26420v3.1 pp3c6_5880v3.1

MapMan bin: Cell wall organisation > hemicellulose > heteromannan > modification and degradation > endo-beta-1,4-mannanase
Identifier: 21.2.3.2.2
Parent bin: Cell wall organisation > hemicellulose > heteromannan > modification and degradation
